One subsystem of EMBL GEMs Corynebacterium stationis 622 DSM 20302, a genome-scale metabolic model of Corynebacterium stationis 622 DSM 20302: 11 reactions and 11 genes.
The model file names no subsystems; reactions are grouped by the subsystem or pathway that their identifiers have in BiGG, VMH, KEGG or MetaCyc, so a group may be only a fragment of its pathway.

1. Alanyl aminopeptidase (cys-gly), EC 3.4.13.18
   Cys-Gly + H2O → L-Cysteine + Glycine  (cytosol)
   Genes: pepN [WP_075723376_1] or CSTAT_RS04625 [WP_083640678_1]

2. Cysteine synthase  Thiosulfate, EC 2.5.1.47, 2.5.1.49, 4.2.99.8
   O-Acetyl-L-serine + Reduced thioredoxin + Thiosulfate ⇌ Acetate + L-Cysteine + H+ + Sulfite + Oxidized thioredoxin  (cytosol)
   Genes: cysK [WP_066796129_1]

3. Cysteine transaminase, EC 2.6.1.3
   2-Oxoglutarate + L-Cysteine ⇌ L-Glutamate + Mercaptopyruvate  (cytosol)
   Genes: dapC [WP_075723076_1]

4. Sulfate adenyltransferase, EC 2.7.7.4
   ATP + GTP + H2O + Sulfate → Adenosine 5'-phosphosulfate + GDP + Phosphate + Diphosphate  (cytosol)
   Genes: tuf [WP_066792420_1] or (cysD [WP_066796646_1] and CSTAT_RS11790 [WP_066838558_1])

5. Adenylyl-sulfate kinase, EC 2.7.1.25
   Adenosine 5'-phosphosulfate + ATP → ADP + H+ + 3'-Phosphoadenylyl sulfate  (cytosol)
   Genes: cysD [WP_066796646_1] and CSTAT_RS11790 [WP_066838558_1]

6. Phosphoadenylyl-sulfate reductase (thioredoxin), EC 1.8.4.8
   3'-Phosphoadenylyl sulfate + Reduced thioredoxin → 2 H+ + Adenosine 3',5'-bisphosphate + Sulfite + Oxidized thioredoxin  (cytosol)
   Genes: WP_066797973.1 or trxA [WP_066839472_1]

7. 3',5'-bisphosphate nucleotidase, EC 3.1.3.7
   H2O + Adenosine 3',5'-bisphosphate → AMP + Phosphate  (cytosol)
   Genes: CSTAT_RS09290 [WP_075723200_1]

8. Serine O-acetyltransferase, EC 2.3.1.30
   Acetyl-CoA + L-Serine ⇌ O-Acetyl-L-serine + CoA  (cytosol)
   Genes: epsC [WP_066796132_1]

9. Cysteine synthase, EC 2.5.1.65
   O-Acetyl-L-serine + Hydrogen sulfide → Acetate + L-Cysteine + H+  (cytosol)
   Genes: cysK [WP_066796129_1]

10. Cysteine synthase, EC 2.5.1.47, 2.5.1.65
   O-Acetyl-L-serine + Hydrogen sulfide → Acetate + L-Cysteine  (cytosol)
   Genes: cysK [WP_066796129_1]

11. O-acetyl-L-serine sulfhydrylase, EC 2.5.1.47
   O-Acetyl-L-serine + Thiosulfate → Acetate + S-Sulfo-L-cysteine  (cytosol)
   Genes: cysK [WP_066796129_1]

Subsystem: Cysteine Metabolism